phosphate acquisition

Organism: Oryza glaberrima
Source: OglaberrimaCyc enzyme list, placed on PMN pathways by enzyme name (computationally predicted pathway/genome database)

Identifier: PWY-6348
Pathway class: Phosphorus Compound Metabolism
Evidence in the reference record: computational

Summary (from the reference record of this pathway):
General Background Plant growth and development requires macro and micronutrients, some of which are available only from external sources like the soil in which they grow. Phosphorous is one such essential macronutrient, it is usually absorbed and utilized by the plants in the form of phosphate (also known as inorganic phosphate, or Pi) [PMID 18713395]. Many soils are deficient in phosphate, leading to phosphate starvation for plants growing in them. Plants develop several strategies to overcome phosphate limitation, including morphological, biochemical and physiological responses to enhance the acquisition of this vital macronutrient. These combined responses enhance the chances of plants to survive the prospects of phosphate starvation. Due to continous leaching, ancient soils are known to become limited in the availability of phosphate. Once absorbed, the phosphate is utilized inside the cells at optimum cellular concentration for the various developmental and biochemical processes. Phosphate acquisition is a complicated process and has various modified routes. The phosphate homeostasis is maintained by acquisition, limited consumption and effective recycling, when the supply and demand is not equitable. The molecular basis for these strategies is being studied in a number of species [PMID 19168668]. The Gulf Ryegrass is an ideal model plant as it hyperaccumulates phosphate utilizing multiple acquisition and mobilization systems under varying phosphate regimes [PMID 1882180]. In some plants the chief enzymes that partcipate in the transport and recycling of phosphate are developmentally regulated [PMID 12021284]. About This Pathway The Purple Acid Phosphatases (PAP's) are said to play a role in phosphate salvaging when cells are depleted or starved of phosphate and under oxidative stress. Thus PAP's are crucial for the cellular metabolism and energy transduction processes. PAP's have also been isolated from mammalian and fungal sources, although the physiological function of these enzymes has yet to be established [PMID 10510276]. Genes encoding such enzymes are also present in some bacteria, including cyanobacteria, but their role is not clear. It has been suggested that they prevent damage caused by generated by invaded host cells (mycobacteria) or by the light-harvesting complex (cyanobacteria) [PMID 11024303]. However, the enzyme of Burkholderia cenocepacia J2315 is induced by lack of phosphate and excreted from the cell, suggesting it may be involved in phosphate acquisition [PMID 19376213]. The PAP enzymes may exist in two forms: the inactive purple form, where the redox-active iron is in the ferric state, and the active pink form, where the iron is reduced to the ferrous state.The PAP's are expressed in a tissue specific manner and often exist as isozymes [PMID 16244908, 15375722]. The isozymes exhibit variation in molecular structure, substrate specficity and localization. Some PAP's, such as alkaline peroxidase / purple acid phosphatase from Solanum lycopersicum, are multifunctional enzymes that have both a purple acid phosphatase and an alkaline peroxidase function. These enzymes are hypothesized to function in the production of reactive oxygen species (ROS) [PMID 12473124]. The phosphatase and oxygen radical-generating activities of PAP's are functionally independent, similar to those of mammalian PAP [PMID 11890682].

Reaction steps:
1. a phosphate monoester + H2O => an alcohol + phosphate (EC 3.1.3.2; ACID-PHOSPHATASE-RXN)
   enzyme: acid phosphatase / phosphotransferase, encoded by ORGLA07G0229400, ORGLA01G0054900, ORGLA06G0252300, ORGLA12G0173200, ORGLA12G0173300, ORGLA12G0173400, ORGLA04G0087800, ORGLA12G0072700, ORGLA12G0029200, ORGLA12G0029400, ORGLA10G0006900, ORGLA03G0219800, ORGLA08G0187900, ORGLA03G0155100, ORGLA03G0095100, ORGLA07G0208400, ORGLA06G0187900, ORGLA02G0084000, ORGLA06G0049100, ORGLA06G0025200, ORGLA01G0269100, ORGLA05G0136600, ORGLA01G0239500, ORGLA05G0052800, ORGLA05G0052900, ORGLA05G0053100, ORGLA05G0053400, ORGLA05G0053500, ORGLA05G0053900, ORGLA05G0054000, ORGLA05G0054200, ORGLA05G0054400

Genes (32): ORGLA07G0229400, ORGLA01G0054900, ORGLA06G0252300, ORGLA12G0173200, ORGLA12G0173300, ORGLA12G0173400, ORGLA04G0087800, ORGLA12G0072700, ORGLA12G0029200, ORGLA12G0029400, ORGLA10G0006900, ORGLA03G0219800, ORGLA08G0187900, ORGLA03G0155100, ORGLA03G0095100, ORGLA07G0208400, ORGLA06G0187900, ORGLA02G0084000, ORGLA06G0049100, ORGLA06G0025200, ORGLA01G0269100, ORGLA05G0136600, ORGLA01G0239500, ORGLA05G0052800, ORGLA05G0052900, ORGLA05G0053100, ORGLA05G0053400, ORGLA05G0053500, ORGLA05G0053900, ORGLA05G0054000, ORGLA05G0054200, ORGLA05G0054400
